EMBL GEMs Flavobacterium akiainvivens IK 1, a genome-scale metabolic model of Flavobacterium akiainvivens IK 1: subsystems with one or two reactions
The model file names no subsystems; reactions are grouped by the subsystem or pathway that their identifiers have in BiGG, VMH, KEGG or MetaCyc, so a group may be only a fragment of its pathway.

1 2 Propanediol Catabolism
- (R)-Propane-1,2-diol → H2O + Propanal in the cytosol. R Propane 1 2 diol dehydratase, no gene assigned.

Ubiquinone and other terpenoid-quinone biosynthesis
- 2-Oxoglutarate + H+ + Isochorismate → 2-Succinyl-6-hydroxy-2,4-cyclohexadiene-1-carboxylate + CO2 + Pyruvate in the cytosol. 2 succinyl 6 hydroxy 2 4 cyclohexadiene 1 carboxylate synthase (EC 2.2.1.9, 2.5.1.64, 4.1.1.71), encoded by WP_054406403.1.

Urea cycle and metabolism of amino groups
- 4-Aminobutanal + H2O + Nicotinamide adenine dinucleotide phosphate → 4-Aminobutanoate + 2 H+ + Nicotinamide adenine dinucleotide phosphate - reduced in the cytosol. 4-Aminobutyraldehyde:NAD+ oxidoreductase (EC 1.2.1.3), encoded by WP_054406751.1.

Aromatic Compounds Degradation, B Ketoadipate pathway
- 4-Hydroxybenzoate + H+ + Nicotinamide adenine dinucleotide phosphate - reduced + O2 → H2O + Nicotinamide adenine dinucleotide phosphate + 3,4-Dihydroxybenzoate in the cytosol. 4 hydroxybenzoate NADPHoxygen oxidoreductase  3 hydroxylating (EC 1.14.13.33), no gene assigned.

Aminosugars metabolism
- N-Acetyl-D-glucosamine 6-phosphate ⇌ N-Acetyl-D-glucosamine 1-phosphate in the cytosol. Phosphoacetylglucosamine mutase (EC 5.4.2.3), no gene assigned.

Vitamins and Cofactor Biosynthesis
- Coenzyme A + H2O → 2 H+ + Pantetheine 4'-phosphate + Adenosine 3',5'-bisphosphate in the cytosol. Acyl Carrier Protein Synthase (EC 3.6.1.-), encoded by WP_054407260.1.
- D-4'-Phosphopantothenate + CTP + L-Cysteine → N-((R)-4-Phosphopantothenoyl)-L-cysteine + CDP + H+ + Phosphate in the cytosol. Phosphopantothenate-cysteine ligase (EC 6.3.2.5), encoded by WP_054409829.1.

Pyruvate Met
- Acetyl phosphate + H2O → Acetate + H+ + Phosphate in the cytosol. Acylphosphatase (2) (EC 3.6.1.7), no gene assigned.

Nucleotides
- DAMP + DATP ⇌ 2 DADP in the cytosol. Adenylate kinase (d form), encoded by WP_054408031.1.
- ATP + H+ + Sulfate → Adenosine 5'-phosphosulfate + Diphosphate in the cytosol. Sulfate adenylyltransferase (EC 2.7.7.4), encoded by WP_054407908.1 and WP_054407909.1.

IMP Biosynthesis
- 5-amino-1-(5-phospho-D-ribosyl)imidazole + CO2 ⇌ 5-amino-1-(5-phospho-D-ribosyl)imidazole-4-carboxylate + H+ in the cytosol. Phosphoribosylaminoimidazole carboxylase (EC 4.1.1.21), encoded by WP_054408048.1 and WP_054408052.1.

TCA cycle
- Nicotinamide adenine dinucleotide + Dihydrolipoamide → H+ + Nicotinamide adenine dinucleotide - reduced + Lipoamide in the cytosol. Pyruvate dehydrogenase (dihydrolipoamide dehydrogenase) reversible (EC 1.8.1.4), encoded by WP_054406015.1 or WP_054406276.1.
- 2-Oxoglutarate + H+ + Lipoamide ⇌ CO2 + S Succinyldihydrolipoamide in the cytosol. Oxoglutarate dehydrogenase (lipoamide) (EC 1.2.4.2), encoded by WP_054409051.1.

Glycerolipid metabolism
- D-Glyceraldehyde + H+ + Nicotinamide adenine dinucleotide phosphate - reduced → Glycerol + Nicotinamide adenine dinucleotide phosphate in the cytosol. Alcohol dehydrogenase  glycerol  NADP (EC 1.1.1.72), encoded by WP_054408901.1 or WP_054410134.1.
- D-Glyceraldehyde + H2O + Nicotinamide adenine dinucleotide → (R)-Glycerate + 2 H+ + Nicotinamide adenine dinucleotide - reduced in the cytosol. D-Glyceraldehyde dehydrogenase (EC 1.2.1.3), encoded by WP_054406751.1.

Redox Metabolism
- Formaldehyde + H2O + Nicotinamide adenine dinucleotide → Formate + 2 H+ + Nicotinamide adenine dinucleotide - reduced in the cytosol. Aldehyde dehydrogenase  formaldehyde  NAD (EC 1.2.1.46), encoded by WP_054406885.1.

Starch metabolism
- 199 H2O + Amylose (n=300 repeat units, alpha-1,4-glc) → 100 D-Glucose + 100 Maltose in the extracellular space. Amylose hydrolysis by alpha-1,4-amylase, encoded by WP_054405628.1.

Phenylalanine, tyrosine and tryptophan biosynthesis
- Chorismate + Ammonium → Anthranilate + H+ + H2O + Pyruvate in the cytosol. Anthranilate synthase 2 (EC 4.1.3.27), encoded by WP_054409730.1 and WP_054409732.1.

Butanoate metabolism
- Nicotinamide adenine dinucleotide + R R 2 3 Butanediol ⇌ H+ + Nicotinamide adenine dinucleotide - reduced + R Acetoin in the cytosol. R R  butanediol dehydrogenase (EC 1.1.1.4), encoded by WP_054406752.1.
- CO2 + H2O ⇌ H+ + Bicarbonate in the cytosol. HCO3 equilibration reaction (EC 4.2.1.1), encoded by WP_054410256.1 (can also be spontaneous).

cyanophycin metabolism
- 2 H2O + Cyanophycin (multi-Larginyl-poli [L--aspartic acid]) polimer (n+2) → L-Arginine + L-Aspartate + Cyanophycin (multi-Larginyl-poli [L--aspartic acid]) polimer (n) in the cytosol. Cyanophycinase, encoded by WP_054409940.1.
- L-Arginine + L-Aspartate + 2 ATP + Cyanophycin (multi-Larginyl-poli [L--aspartic acid]) polimer (n) → 2 ADP + 2 H+ + 2 Phosphate + Cyanophycin (multi-Larginyl-poli [L--aspartic acid]) polimer (n+2) in the cytosol. Cyanophycin sinthetase, encoded by WP_054409939.1.

Purine metabolism
- ATP + Deoxyadenosine → ADP + DAMP + H+ in the cytosol. Deoxyadenosine kinase (EC 2.7.1.76), encoded by WP_054407845.1.
- ATP + Deoxyguanosine → ADP + DGMP + H+ in the cytosol. Deoxyguanosine kinase (EC 2.7.1.113, 2.7.1.145, 2.7.1.74), encoded by WP_054408195.1.

Other Amino Acid Metabolism
- D-Alanine + H2O + O2 → Hydrogen peroxide + Ammonium + Pyruvate in the cytosol. D amino acid oxidase (EC 1.4.3.3), encoded by WP_054407765.1.

UTP/CTP de novo Synthesis
- (S)-Dihydroorotate + Menaquinone 6 ⇌ Orotate + Menaquinol 6 in the cytosol. DHORD3 (EC 1.3.3.1), encoded by WP_054407436.1.

Riboflavin metabolism
- GTP + 3 H2O → Formate + 2 H+ + Diphosphate + 2 5 Diamino 6 hydroxy 4 5 phosphoribosylamino pyrimidine in the cytosol. GTP cyclohydrolase II, encoded by WP_054405823.1.
- H+ + H2O + 2 5 Diamino 6 hydroxy 4 5 phosphoribosylamino pyrimidine → 5-Amino-6-(5'-phosphoribosylamino)uracil + Ammonium in the cytosol. Diaminohydroxyphosphoribosylaminopyrimidine deaminase, encoded by WP_054405703.1.

Tetrahydrobiopterin
- H+ + Nicotinamide adenine dinucleotide - reduced + 6,7-Dihydrobiopterin → Nicotinamide adenine dinucleotide + Tetrahydrobiopterin in the cytosol. 6,7-dihydropteridine reductase (EC 1.5.1.34), encoded by WP_054405788.1.

Fatty Acid Metabolism
- Decanoate (n-C10:0) + 3 H+ + Malonyl-CoA + 2 Nicotinamide adenine dinucleotide phosphate - reduced → CO2 + Coenzyme A + Dodecanoate (n-C12:0) + H2O + 2 Nicotinamide adenine dinucleotide phosphate in the cytosol. Fatty acid synthase  n C120 (EC 2.3.1.85), no gene assigned.

Energy Metabolism
- 2 Fe3+ [extracellular space] + Ubiquinol [cytosol] → 2 Fe2+ [extracellular space] + 2 H+ [extracellular space] + Ubiquinone [cytosol]. Quinon:iron(III) oxidoreductase, no gene assigned.
- 2 H2 + Nicotinamide adenine dinucleotide phosphate + Ferredoxin (oxidized form 4:2) ⇌ 3 H+ + Nicotinamide adenine dinucleotide phosphate - reduced + Ferredoxin (reduced form 4:2) in the cytosol. Ferredoxin NADPH linked hydrogenase, no gene assigned.

Putative Transporters
- D-Galactarate [extracellular space] + H+ [extracellular space] ⇌ D-Galactarate [cytosol] + H+ [cytosol]. D-galactarte transport via proton symport, reversible, no gene assigned.
- 4-Aminobutanoate [cytosol] + L-Glutamate [extracellular space] ⇌ L-Glutamate [cytosol] + 4-Aminobutanoate [extracellular space]. 4-aminobutyrate/glutamate antiport, no gene assigned.

Glucan Metabolism
- 3 H2O + Beta-1,3/1,4-glucan (Barley, n=4, Glc beta1->3,4 Glc) → 4 D-Glucose in the cytosol. Glucan hydrolysis by beta-1,4- and beta-1,3 glucosidase, encoded by WP_054406241.1 or WP_054406776.1 or WP_054408499.1.
- 5 H2O + Beta-1,3/1,4-glucan (Barley, n=6, Glc beta1->3,4 Glc) → 6 D-Glucose in the cytosol. Glucan hydrolysis by beta-1,4- and beta-1,3 glucosidase, encoded by WP_054406241.1 or WP_054406776.1 or WP_054408499.1.

Glycogen Metabolism
- 1124 H2O + Glycogen (n=1500 repeat units) (glc alpha 1,4/6 glc) → 750 D-Glucose + 375 Maltose in the extracellular space. Glycogen hydrolysis by samylases, encoded by WP_054405628.1.

Glutathione metabolism
- 2 Reduced glutathione + Hydrogen peroxide → Oxidized glutathione + 2 H2O in the cytosol. Glutathione peridoxase (EC 1.11.1.9), encoded by WP_054406404.1.
- Reduced glutathione + H2O → Cys-Gly + L-Glutamate in the cytosol. Glutathione hydralase (periplasmic) (EC 3.4.19, 3.4.19.13), no gene assigned.

Terpenoid backbone biosynthesis
- Hydroxymethylglutaryl CoA → Acetoacetate + Acetyl-CoA in the cytosol. Hydroxymethylglutaryl-CoA lyase (EC 4.1.3.4), encoded by WP_054407433.1.

Fatty acid synthesis
- Acetyl-CoA + 22 H+ + 8 Malonyl-CoA + 15 Nicotinamide adenine dinucleotide phosphate - reduced → 8 CO2 + 9 Coenzyme A + 7 H2O + 15 Nicotinamide adenine dinucleotide phosphate + Octadecenoate (n-C18:1) in the cytosol. B-ketoacyl synthetase (n-C18:1), encoded by WP_054408418.1 and WP_054409340.1.
- Acetyl-CoA + 19 H+ + 7 Malonyl-CoA + 13 Nicotinamide adenine dinucleotide phosphate - reduced → 7 CO2 + 8 Coenzyme A + 6 H2O + Hexadecenoate (n-C16:1) + 13 Nicotinamide adenine dinucleotide phosphate in the cytosol. B-ketoacyl synthetase (n-C16:1), encoded by WP_054408418.1 and WP_054409340.1.

Fatty acid elongation
- Acetyl-CoA + 20 H+ + 7 Malonyl-CoA + 14 Nicotinamide adenine dinucleotide phosphate - reduced → 7 CO2 + 8 Coenzyme A + 6 H2O + Hexadecanoate (n-C16:0) + 14 Nicotinamide adenine dinucleotide phosphate in the cytosol. B-ketoacyl synthetase (palmitate, n-C16:0) (EC 2.3.1.85), encoded by WP_054408418.1 and WP_054409340.1.

Laminarine Metabolism
- H2O + Laminaribiose → 2 D-Glucose in the cytosol. Laminaribiase, encoded by WP_054406776.1 or WP_054408499.1.
- 14 H2O + Laminarin (n=30 repeat units, beta -1,3 glc) → 15 Laminaribiose in the extracellular space. Laminarinase (extracellular), encoded by WP_054406241.1.

Wood Ljungadhl Pathway
- H+ + 5,10-Methylenetetrahydrofolate + 2 Nicotinamide adenine dinucleotide - reduced + Ferredoxin (oxidized form 4:2) ⇌ 5-Methyltetrahydrofolate + 2 Nicotinamide adenine dinucleotide + Ferredoxin (reduced form 4:2) in the cytosol. 5,10-methylenetetrahydrofolate reductase (Ferredoxin) Electron bifurcating, no gene assigned.

Respiratory chain
- H+ + Nicotinamide adenine dinucleotide phosphate - reduced + Menaquinone 6 → Nicotinamide adenine dinucleotide phosphate + Menaquinol 6 in the cytosol. NADPHQR, encoded by WP_082344174.1.

Other
- H+ + Ammonia ⇌ Ammonium in the cytosol. Ammomnium proton dissociation, spontaneous (no gene).

Biomass and maintenance functions
- ATP + H2O → ADP + H+ + Phosphate in the cytosol. Nucleoside-triphosphatase (ATP) (EC 3.6.4.9), encoded by WP_054406291.1 or WP_054406655.1 or WP_054407817.1.
- ATP + H2O → ADP + H+ + Phosphate in the cytosol. ATP maintenance requirement (EC 3.6.1.15, 3.6.1.3, 3.6.1.5), spontaneous (no gene).

Nitrite metabolism
- Nitrate + Reduced thioredoxin → H2O + Nitrite + Oxidized thioredoxin in the cytosol. NTRARz, encoded by WP_054405953.1.

Photorespiration/Glyoxylate Degredation
- H+ + Oxalate → CO2 + Formate in the cytosol. Oxalate decarboxylase (EC 4.1.1.2), encoded by WP_054405798.1.

Folate biosynthesis
- Chorismate + Ammonium → 4-amino-4-deoxychorismate + H2O in the cytosol. PABB (EC 2.6.1.85), no gene assigned.

Aromatic Acid Breakdown
- Phenylacetic acid [extracellular space] ⇌ Phenylacetic acid [periplasm]. Phenylacetic acid transport via outer membrane porin, encoded by WP_054408861.1.

Gluconeogenesis
- H+ + Pyruvate + Lipoamide → CO2 + S-Acetyldihydrolipoamide in the cytosol. Pyruvate dehydrogenase (lipoamide) (EC 1.2.4.1), encoded by WP_054406015.1 or WP_054406210.1.
- Coenzyme A + S-Acetyldihydrolipoamide ⇌ Acetyl-CoA + Dihydrolipoamide in the cytosol. Pyruvate dehydrogenase (dihydrolipoamide) reversible (EC 2.3.1.12), no gene assigned.

Homogentisate Pathway
- O2 + L-Phenylalanine + Tetrahydrobiopterin → H2O + L-Tyrosine + 6,7-Dihydrobiopterin in the cytosol. L-Phenylalanine,tetrahydrobiopterin:oxygen oxidoreductase (4-hydroxylating) Phenylalanine, tyrosine and tryptophan biosynthesis EC:1.14.16.1, encoded by WP_054409523.1.

Respiration
- ATP + Diphosphate → ADP + Inorganic triphosphate in the cytosol. Polyphosphate kinase, encoded by WP_054407728.1 or WP_082344166.1.
- ATP + Phosphate → ADP + Diphosphate in the cytosol. Polyphosphate kinase, encoded by WP_054407728.1 or WP_082344166.1.

Vitamin B6 metabolism
- O2 + Pyridoxine → Hydrogen peroxide + Pyridoxal in the cytosol. Pyridoxine oxidase (EC 1.4.3.5), encoded by WP_054406076.1.

Pyridoxine Metabolism
- 2 Hydrogen peroxide + Pyridoxamine → 2 H2O + Ammonium + 0.5 O2 + Pyridoxal in the cytosol. Pyridoxal oxidase (EC 1.4.3.5), encoded by WP_054406076.1.

ATP-driven transport
- ATP [cytosol] + H2O [cytosol] + Raffinose [extracellular space] → ADP [cytosol] + H+ [cytosol] + Phosphate [cytosol] + Raffinose [cytosol]. Raffinose transport via ABC system (import), no gene assigned.

Alternate Carbon source
- H2O + Raffinose → D-Fructose + Melibiose in the periplasm. Raffinose hydrolase (EC 3.2.1.26), no gene assigned.

Pentose and glucuronate interconversions
- H+ [extracellular space] + Ribitol [extracellular space] → H+ [cytosol] + Ribitol [cytosol]. Ribitol transport in via proton symporter, no gene assigned.
- Nicotinamide adenine dinucleotide + Ribitol ⇌ H+ + Nicotinamide adenine dinucleotide - reduced + D-Ribulose in the cytosol. Ribitol dehydrogenase (EC 1.1.1.56), encoded by WP_054406363.1 or WP_054406988.1 or WP_054409883.1.

Fructose and mannose metabolism
- H+ [extracellular space] + L-Rhamnose [extracellular space] → H+ [cytosol] + L-Rhamnose [cytosol]. L-rhamnose transport via proton symport, encoded by WP_054406833.1.

Phosphate and sulfur
- 4 H+ + 3 Nicotinamide adenine dinucleotide phosphate - reduced + Sulfite → 3 H2O + Hydrogen sulfide + 3 Nicotinamide adenine dinucleotide phosphate in the cytosol. Sulfite reductase  NADPH2 (EC 1.8.1.2), encoded by WP_054405867.1.

Lipopolysaccharide biosynthesis
- DTDP-L-rhamnose + Nicotinamide adenine dinucleotide phosphate ⇌ DTDP-4-dehydro-6-deoxy-L-mannose + H+ + Nicotinamide adenine dinucleotide phosphate - reduced in the cytosol. DTDP-4-dehydrorhamnose reductase (EC 1.1.1.133), encoded by WP_054407862.1.

Cofactor and Prosthetic Group Metabolism
- Hydrogen peroxide + Reduced thioredoxin → 2 H2O + Oxidized thioredoxin in the cytosol. Hydrogen peroxide reductase (thioredoxin) (EC 1.11.1.16), encoded by (WP_054405986.1 and WP_054406217.1) or (WP_054405986.1 and WP_054409146.1).

Tryptophan metabolism
- 2-Oxoglutarate + L-Tryptophan ⇌ L-Glutamate + Indolepyruvate in the cytosol. Tryptophan transaminase (EC 2.6.1.27), encoded by WP_054406394.1 or WP_054407333.1.

Aromatic Compounds Degradation, Toluene Pathway
- H+ + Nicotinamide adenine dinucleotide - reduced + O2 + Toluene → H2O + Nicotinamide adenine dinucleotide + Benzyl alcohol in the cytosol. Toluene monooxygenase  pWW0 (EC 1.14.13, 1.14.13.), no gene assigned.